Organism: Magnolia biondii
Source: MapMan bin assignment (PLAZA 5.0)

Genes assigned to this bin (1):
- MBI17_g30525_MAGBIO

MapMan bin: Solute transport > carrier-mediated transport > choline transporter (CHER/CTL1)
Identifier: 24.2.25
Parent bin: Solute transport > carrier-mediated transport
